A KEGG organism pathway
Organism: Paracidovorax avenae (Prokaryotes > Bacteria > Betaproteobacteria > Paracidovorax)
Projected from a reference pathway through KEGG orthologs, so not all of it need apply to this organism.

## Reaction sequence 1
1. Acetyl-CoA + Oxaloacetate <=> Citrate. Citrate + CoA <=> Acetyl-CoA + H2O + Oxaloacetate (R00351, EC 2.3.3.1). Catalysed by citrate synthase: Acav_2943, Acav_2098, Acav_4695, Acav_3395.
2. Citrate <=> cis-Aconitate. Citrate <=> cis-Aconitate + H2O (R01325, EC 4.2.1.3). Catalysed by aconitate hydratase: Acav_1161; aconitate hydratase 2 / 2-methylisocitrate dehydratase: Acav_2932.
3. cis-Aconitate <=> Isocitrate. Isocitrate <=> cis-Aconitate + H2O (R01900, EC 4.2.1.3). Catalysed by aconitate hydratase: Acav_1161; aconitate hydratase 2 / 2-methylisocitrate dehydratase: Acav_2932.
4. Isocitrate => Glyoxylate. Isocitrate <=> Succinate + Glyoxylate (R00479, EC 4.1.3.1). Catalysed by isocitrate/methylisocitrate lyase: Acav_2379.
5. Acetyl-CoA + Glyoxylate <=> (S)-Malate. (S)-Malate + CoA <=> Acetyl-CoA + H2O + Glyoxylate (R00472, EC 2.3.3.9). Catalysed by malate synthase: Acav_0469.
6. (S)-Malate <=> Oxaloacetate. (S)-Malate + NAD+ <=> Oxaloacetate + NADH + H+ (R00342, EC 1.1.1.37). Catalysed by malate dehydrogenase: Acav_2936.

## Reaction sequence 2 (genes listed for only part of it)
1. Propanoyl-CoA => (S)-Methylmalonyl-CoA. ATP + Propanoyl-CoA + HCO3- <=> ADP + Orthophosphate + (S)-Methylmalonyl-CoA (R01859, EC 6.4.1.3). Catalysed by propionyl-CoA carboxylase alpha subunit: Acav_2701; propionyl-CoA carboxylase beta subunit: Acav_2706; acetyl-CoA/propionyl-CoA/long-chain acyl-CoA carboxylase, biotin carboxylase, biotin carboxyl carrier protein: Acav_3400.
2. (S)-Methylmalonyl-CoA => (R)-Methylmalonyl-CoA. Reaction R02765. No gene is listed for this step.
3. (R)-Methylmalonyl-CoA <=> Succinyl-CoA (R00833, EC 5.4.99.2). Catalysed by methylmalonyl-CoA mutase: Acav_2709.

## Further reactions
* Acetyl-CoA => Acetoacetyl-CoA. 2 Acetyl-CoA <=> CoA + Acetoacetyl-CoA (R00238, EC 2.3.1.9). Catalysed by acetyl-CoA C-acetyltransferase: Acav_2734, Acav_0041, Acav_4265, Acav_2363.
* Acetoacetyl-CoA => (R)-3-Hydroxybutanoyl-CoA. (R)-3-Hydroxybutanoyl-CoA + NADP+ <=> Acetoacetyl-CoA + NADPH + H+ (R01977, EC 1.1.1.36). Catalysed by acetoacetyl-CoA reductase: Acav_2733.
* 2-Phosphoglycolate => Glycolate. 2-Phosphoglycolate + H2O <=> Glycolate + Orthophosphate (R01334, EC 3.1.3.18). Catalysed by phosphoglycolate phosphatase: Acav_1189, Acav_0506.
* Glycolate + Oxygen <=> Glyoxylate + Hydrogen peroxide (R00475, EC 1.1.3.15). Catalysed by glycolate dehydrogenase FAD-linked subunit: Acav_0615; glycolate dehydrogenase FAD-binding subunit: Acav_0299; glycolate dehydrogenase iron-sulfur subunit: Acav_0301.
* Hydrogen peroxide => Oxygen. 2 Hydrogen peroxide <=> Oxygen + 2 H2O (R00009, EC 1.11.1.6). Catalysed by catalase: Acav_2135, Acav_3894.
* Glycine => L-Serine. 5,10-Methylenetetrahydrofolate + Glycine + H2O <=> Tetrahydrofolate + L-Serine (R00945, EC 2.1.2.1). Catalysed by glycine hydroxymethyltransferase: Acav_2305.
* Hydroxypyruvate => D-Glycerate. D-Glycerate + NAD+ <=> Hydroxypyruvate + NADH + H+ (R01388, EC 1.1.1.81). Catalysed by glyoxylate/hydroxypyruvate/2-ketogluconate reductase: Acav_1950; glyoxylate/hydroxypyruvate reductase: Acav_2961, Acav_4250.
* Hydroxypyruvate => D-Glycerate. D-Glycerate + NADP+ <=> Hydroxypyruvate + NADPH + H+ (R01392, EC 1.1.1.79, 1.1.1.81). Catalysed by glyoxylate/hydroxypyruvate/2-ketogluconate reductase: Acav_1950; glyoxylate/hydroxypyruvate reductase: Acav_2961, Acav_4250.
* Glycine => Ammonia. Glycine + Tetrahydrofolate + NAD+ <=> 5,10-Methylenetetrahydrofolate + Ammonia + CO2 + NADH + H+ (R01221, EC 1.4.1.27). Catalysed by glycine cleavage system P protein (glycine dehydrogenase): Acav_2115; dihydrolipoyl dehydrogenase: Acav_2752, Acav_2783, Acav_2002; glycine cleavage system T protein (aminomethyltransferase): Acav_2117; glycine cleavage system H protein: Acav_2116.
* Glycolate <=> Glyoxylate. Glycolate + NADP+ <=> Glyoxylate + NADPH + H+ (R00465, EC 1.1.1.79). Catalysed by glyoxylate/hydroxypyruvate/2-ketogluconate reductase: Acav_1950; glyoxylate/hydroxypyruvate reductase: Acav_2961, Acav_4250.
* Glycolate => Glyoxylate. Glycolate + Acceptor <=> Glyoxylate + Reduced acceptor (R00476, EC 1.1.99.14). Catalysed by glycolate dehydrogenase FAD-linked subunit: Acav_0615; glycolate dehydrogenase FAD-binding subunit: Acav_0299; glycolate dehydrogenase iron-sulfur subunit: Acav_0301.
* L-Glutamate => L-Glutamine. ATP + L-Glutamate + Ammonia <=> ADP + Orthophosphate + L-Glutamine (R00253, EC 6.3.1.2). Catalysed by glutamine synthetase: Acav_1481.
* D-Glycerate => 2-Phospho-D-glycerate. D-Glycerate + ATP <=> 2-Phospho-D-glycerate + ADP (R08572, EC 2.7.1.165). Catalysed by glycerate 2-kinase: Acav_1110.
* Acetate => Acetyl-CoA. ATP + Acetate + CoA <=> AMP + Diphosphate + Acetyl-CoA (R00235, EC 6.2.1.1). Catalysed by acetyl-CoA synthetase: Acav_1539, Acav_2427.
* 4-Hydroxy-2-oxoglutarate <=> Pyruvate + Glyoxylate (R00470, EC 4.1.3.42). Catalysed by 2-dehydro-3-deoxyphosphogluconate aldolase / (4S)-4-hydroxy-2-oxoglutarate aldolase: Acav_2468.
* N-Formylderivatives => Formate. Formamide + H2O <=> Formate + Ammonia (R00524, EC 3.5.1.49). Catalysed by formamidase: Acav_0240.
* N-Formylderivatives => Formate. N-Formyl-L-glutamate + H2O <=> Formate + L-Glutamate (R00525, EC 3.5.1.68). Catalysed by N-formylglutamate deformylase: Acav_2337.
* N-Formylderivatives => Formate. 10-Formyltetrahydrofolate + H2O <=> Formate + Tetrahydrofolate (R00944, EC 3.5.1.10). Catalysed by formyltetrahydrofolate deformylase: Acav_0618.
* N-Formylderivatives => Formate. L-Formylkynurenine + H2O <=> Formate + L-Kynurenine (R01959, EC 3.5.1.9). Catalysed by arylformamidase: Acav_2087; arylformamidase: Acav_1168.
* meso-Tartaric acid <=> 2-Hydroxy-3-oxosuccinate. meso-Tartaric acid + NAD+ <=> 2-Hydroxy-3-oxosuccinate + NADH + H+ (R02545, EC 1.1.1.93). Catalysed by tartrate dehydrogenase/decarboxylase / D-malate dehydrogenase: Acav_2953, Acav_3069.
* (R,R)-Tartaric acid <=> 2-Hydroxy-3-oxosuccinate. (R,R)-Tartaric acid + NAD+ <=> 2-Hydroxy-3-oxosuccinate + NADH + H+ (R06180, EC 1.1.1.93). Catalysed by tartrate dehydrogenase/decarboxylase / D-malate dehydrogenase: Acav_2953, Acav_3069.

## Compounds on the reference map, across all species
Oxygen; CO2; Ammonia; Pyruvate; Acetyl-CoA; L-Glutamate; 2-Oxoglutarate; Hydrogen peroxide; Acetate; Oxaloacetate; Glycine; Succinate; Glyoxylate; Formate; L-Glutamine; L-Serine; Succinyl-CoA; Propanoyl-CoA; Glycerone phosphate; Butanoyl-CoA; (S)-Malate; Citrate; Glycolate; Hydroxypyruvate; 3-Phospho-D-glycerate; Oxalate; D-Glycerate; Glycolaldehyde; Isocitrate; Oxalyl-CoA; Acetoacetyl-CoA; cis-Aconitate; meso-Tartaric acid; 2-Phospho-D-glycerate; (S)-Methylmalonyl-CoA; Formyl-CoA; Crotonoyl-CoA; Pentanoyl-CoA; (R,R)-Tartaric acid; Dihydroxyfumarate; 2-Phosphoglycolate; 4-Hydroxy-2-oxoglutarate; 2-Hydroxy-3-oxopropanoate; D-Ribulose 1,5-bisphosphate; (R)-Methylmalonyl-CoA; Ethylene glycol; Mesaconate; 3-Ethylmalate; 3-Oxalomalate; 3-Propylmalate; Formyl phosphate; 2-Hydroxy-3-oxoadipate; 2-Hydroxy-3-oxosuccinate; trans-2,3-Epoxysuccinate; (R)-3-Hydroxybutanoyl-CoA; L-threo-3-Methylaspartate; L-Malyl-CoA; L-erythro-3-Methylmalyl-CoA; 2-Methylfumaryl-CoA; N-Formylderivatives; (2S)-Ethylmalonyl-CoA; (2S)-Methylsuccinyl-CoA; (2R)-Ethylmalonyl-CoA; D-Ribulose 1-phosphate

This pathway is Glyoxylate and dicarboxylate metabolism - Paracidovorax avenae.
KEGG pathway aaa00630
Class: Metabolism > Carbohydrate metabolism

## Modules complete in this genome
* Glyoxylate cycle (M00012)
* Glycine cleavage system (M00621)

## Related pathways
* Glycolysis / Gluconeogenesis; Citrate cycle (TCA cycle); Pentose phosphate pathway; Ascorbate and aldarate metabolism; Fatty acid degradation; Purine metabolism; Alanine, aspartate and glutamate metabolism; Glycine, serine and threonine metabolism; Pyruvate metabolism; Carbon fixation by Calvin cycle; Vitamin B6 metabolism; Nitrogen metabolism
